Organism: Actinophytocola xanthii. Proteins placed by automatic annotation (unreviewed entries).

Sub-pathway: dUMP from dCTP
Step 1 of 1: dCTP deaminase (dUMP-forming) (EC 3.5.4.30). Genes: dcd (BU204_06475, A0A1Q8CV27)
  dCTP + 2 H2O = dUMP + NH4(+) + diphosphate [RHEA:19205]

Sub-pathway: dUMP from dCTP (dUTP route)
Step 2 of 2: dUTP diphosphatase (EC 3.6.1.23). Genes: dut (BU204_14575, A0A1Q8CRC4)
  dUTP + H2O = dUMP + diphosphate + H(+) [RHEA:10248]

Pathway: dUMP biosynthesis (pyrimidine metabolism) in Actinophytocola xanthii.
